Fatty acid degradation - Aeromicrobium sp. A1-2
KEGG pathway aeb00071
Organism: Aeromicrobium sp. A1-2 (Prokaryotes > Bacteria > Actinomycetota > Aeromicrobium)
Genes are placed on KEGG's reference pathway by orthology. The organism may not use every step.
Class: Metabolism > Lipid metabolism

## beta-Oxidation (module M00087, complete in this genome)
1) Palmitoyl-CoA => trans-Hexadec-2-enoyl-CoA. Palmitoyl-CoA + FAD <=> trans-Hexadec-2-enoyl-CoA + FADH2 (R01279, EC 1.3.3.6, 1.3.8.7, 1.3.8.8). Catalysed by acyl-CoA oxidase: C6I20_00280; acyl-CoA dehydrogenase: C6I20_01435, C6I20_06635, C6I20_13685, C6I20_16225, C6I20_16725; long-chain-acyl-CoA dehydrogenase: C6I20_02875, C6I20_15970.
2) trans-Hexadec-2-enoyl-CoA <=> (S)-3-Hydroxyhexadecanoyl-CoA. (S)-3-Hydroxyhexadecanoyl-CoA <=> trans-Hexadec-2-enoyl-CoA + H2O (R04738, EC 4.2.1.17). Catalysed by enoyl-CoA hydratase: C6I20_10250, C6I20_16490; 3-hydroxyacyl-CoA dehydrogenase / enoyl-CoA hydratase / 3-hydroxybutyryl-CoA epimerase: C6I20_15995.
3) (S)-3-Hydroxyhexadecanoyl-CoA <=> 3-Oxopalmitoyl-CoA. (S)-3-Hydroxyhexadecanoyl-CoA + NAD+ <=> 3-Oxopalmitoyl-CoA + NADH + H+ (R04737, EC 1.1.1.35). Catalysed by 3-hydroxyacyl-CoA dehydrogenase / enoyl-CoA hydratase / 3-hydroxybutyryl-CoA epimerase: C6I20_15995.
4) 3-Oxopalmitoyl-CoA <=> Tetradecanoyl-CoA + Acetyl-CoA. Tetradecanoyl-CoA + Acetyl-CoA <=> CoA + 3-Oxopalmitoyl-CoA (R03991, EC 2.3.1.16). Catalysed by acetyl-CoA acyltransferase: C6I20_03345, C6I20_03430, C6I20_03655.
5) Tetradecanoyl-CoA => trans-Tetradec-2-enoyl-CoA. Tetradecanoyl-CoA + FAD <=> trans-Tetradec-2-enoyl-CoA + FADH2 (R03990, EC 1.3.3.6, 1.3.8.7, 1.3.8.8). Catalysed by acyl-CoA oxidase: C6I20_00280; acyl-CoA dehydrogenase: C6I20_01435, C6I20_06635, C6I20_13685, C6I20_16225, C6I20_16725; long-chain-acyl-CoA dehydrogenase: C6I20_02875, C6I20_15970.
6) trans-Tetradec-2-enoyl-CoA <=> (S)-3-Hydroxytetradecanoyl-CoA. (S)-3-Hydroxytetradecanoyl-CoA <=> trans-Tetradec-2-enoyl-CoA + H2O (R04740, EC 4.2.1.17). Catalysed by enoyl-CoA hydratase: C6I20_10250, C6I20_16490; 3-hydroxyacyl-CoA dehydrogenase / enoyl-CoA hydratase / 3-hydroxybutyryl-CoA epimerase: C6I20_15995.
7) (S)-3-Hydroxytetradecanoyl-CoA <=> 3-Oxotetradecanoyl-CoA. (S)-3-Hydroxytetradecanoyl-CoA + NAD+ <=> 3-Oxotetradecanoyl-CoA + NADH (R04739, EC 1.1.1.35). Catalysed by 3-hydroxyacyl-CoA dehydrogenase / enoyl-CoA hydratase / 3-hydroxybutyryl-CoA epimerase: C6I20_15995.
8) 3-Oxotetradecanoyl-CoA <=> Lauroyl-CoA + Acetyl-CoA. Lauroyl-CoA + Acetyl-CoA <=> CoA + 3-Oxotetradecanoyl-CoA (R03858, EC 2.3.1.16). Catalysed by acetyl-CoA acyltransferase: C6I20_03345, C6I20_03430, C6I20_03655.
9) Lauroyl-CoA => 2-trans-Dodecenoyl-CoA. Lauroyl-CoA + FAD <=> 2-trans-Dodecenoyl-CoA + FADH2 (R03857, EC 1.3.3.6, 1.3.8.7, 1.3.8.8). Catalysed by acyl-CoA oxidase: C6I20_00280; acyl-CoA dehydrogenase: C6I20_01435, C6I20_06635, C6I20_13685, C6I20_16225, C6I20_16725; long-chain-acyl-CoA dehydrogenase: C6I20_02875, C6I20_15970.
10) 2-trans-Dodecenoyl-CoA <=> (S)-3-Hydroxydodecanoyl-CoA. (S)-3-Hydroxydodecanoyl-CoA <=> 2-trans-Dodecenoyl-CoA + H2O (R04170, EC 4.2.1.17). Catalysed by enoyl-CoA hydratase: C6I20_10250, C6I20_16490; 3-hydroxyacyl-CoA dehydrogenase / enoyl-CoA hydratase / 3-hydroxybutyryl-CoA epimerase: C6I20_15995.
11) (S)-3-Hydroxydodecanoyl-CoA <=> 3-Oxododecanoyl-CoA. (S)-3-Hydroxydodecanoyl-CoA + NAD+ <=> 3-Oxododecanoyl-CoA + NADH + H+ (R04741, EC 1.1.1.35). Catalysed by 3-hydroxyacyl-CoA dehydrogenase / enoyl-CoA hydratase / 3-hydroxybutyryl-CoA epimerase: C6I20_15995.
12) 3-Oxododecanoyl-CoA <=> Decanoyl-CoA + Acetyl-CoA. Decanoyl-CoA + Acetyl-CoA <=> CoA + 3-Oxododecanoyl-CoA (R04742, EC 2.3.1.16). Catalysed by acetyl-CoA acyltransferase: C6I20_03345, C6I20_03430, C6I20_03655.
13) Decanoyl-CoA => trans-Dec-2-enoyl-CoA. Decanoyl-CoA + FAD <=> trans-Dec-2-enoyl-CoA + FADH2 (R04754, EC 1.3.3.6, 1.3.8.7, 1.3.8.8). Catalysed by acyl-CoA oxidase: C6I20_00280; acyl-CoA dehydrogenase: C6I20_01435, C6I20_06635, C6I20_13685, C6I20_16225, C6I20_16725; long-chain-acyl-CoA dehydrogenase: C6I20_02875, C6I20_15970.
14) trans-Dec-2-enoyl-CoA <=> (S)-Hydroxydecanoyl-CoA. (S)-Hydroxydecanoyl-CoA <=> trans-Dec-2-enoyl-CoA + H2O (R04744, EC 4.2.1.17). Catalysed by enoyl-CoA hydratase: C6I20_10250, C6I20_16490; 3-hydroxyacyl-CoA dehydrogenase / enoyl-CoA hydratase / 3-hydroxybutyryl-CoA epimerase: C6I20_15995.
15) (S)-Hydroxydecanoyl-CoA <=> 3-Oxodecanoyl-CoA. Reaction R04743. No gene is listed for this step.
16) 3-Oxodecanoyl-CoA <=> Octanoyl-CoA + Acetyl-CoA. Octanoyl-CoA + Acetyl-CoA <=> CoA + 3-Oxodecanoyl-CoA (R03778, EC 2.3.1.16). Catalysed by acetyl-CoA acyltransferase: C6I20_03345, C6I20_03430, C6I20_03655.
17) Octanoyl-CoA => trans-Oct-2-enoyl-CoA. Octanoyl-CoA + FAD <=> trans-Oct-2-enoyl-CoA + FADH2 (R03777, EC 1.3.3.6, 1.3.8.7, 1.3.8.8). Catalysed by acyl-CoA oxidase: C6I20_00280; acyl-CoA dehydrogenase: C6I20_01435, C6I20_06635, C6I20_13685, C6I20_16225, C6I20_16725; long-chain-acyl-CoA dehydrogenase: C6I20_02875, C6I20_15970.
18) trans-Oct-2-enoyl-CoA <=> (S)-3-Hydroxyoctanoyl-CoA. (S)-3-Hydroxyoctanoyl-CoA <=> trans-Oct-2-enoyl-CoA + H2O (R04746, EC 4.2.1.17). Catalysed by enoyl-CoA hydratase: C6I20_10250, C6I20_16490; 3-hydroxyacyl-CoA dehydrogenase / enoyl-CoA hydratase / 3-hydroxybutyryl-CoA epimerase: C6I20_15995.
19) (S)-3-Hydroxyoctanoyl-CoA <=> 3-Oxooctanoyl-CoA. (S)-3-Hydroxyoctanoyl-CoA + NAD+ <=> 3-Oxooctanoyl-CoA + NADH + H+ (R04745, EC 1.1.1.35). Catalysed by 3-hydroxyacyl-CoA dehydrogenase / enoyl-CoA hydratase / 3-hydroxybutyryl-CoA epimerase: C6I20_15995.
20) 3-Oxooctanoyl-CoA <=> Hexanoyl-CoA + Acetyl-CoA. Hexanoyl-CoA + Acetyl-CoA <=> CoA + 3-Oxooctanoyl-CoA (R04747, EC 2.3.1.16). Catalysed by acetyl-CoA acyltransferase: C6I20_03345, C6I20_03430, C6I20_03655.
21) Hexanoyl-CoA => trans-Hex-2-enoyl-CoA. Hexanoyl-CoA + FAD <=> trans-Hex-2-enoyl-CoA + FADH2 (R04751, EC 1.3.3.6, 1.3.8.7, 1.3.8.8). Catalysed by acyl-CoA oxidase: C6I20_00280; acyl-CoA dehydrogenase: C6I20_01435, C6I20_06635, C6I20_13685, C6I20_16225, C6I20_16725; long-chain-acyl-CoA dehydrogenase: C6I20_02875, C6I20_15970.
22) trans-Hex-2-enoyl-CoA <=> (S)-Hydroxyhexanoyl-CoA. (S)-Hydroxyhexanoyl-CoA <=> trans-Hex-2-enoyl-CoA + H2O (R04749, EC 4.2.1.17). Catalysed by enoyl-CoA hydratase: C6I20_10250, C6I20_16490; 3-hydroxyacyl-CoA dehydrogenase / enoyl-CoA hydratase / 3-hydroxybutyryl-CoA epimerase: C6I20_15995.
23) (S)-Hydroxyhexanoyl-CoA <=> 3-Oxohexanoyl-CoA. (S)-Hydroxyhexanoyl-CoA + NAD+ <=> 3-Oxohexanoyl-CoA + NADH + H+ (R04748, EC 1.1.1.35). Catalysed by 3-hydroxyacyl-CoA dehydrogenase / enoyl-CoA hydratase / 3-hydroxybutyryl-CoA epimerase: C6I20_15995.
24) 3-Oxohexanoyl-CoA <=> Butanoyl-CoA + Acetyl-CoA. Acetyl-CoA + Butanoyl-CoA <=> CoA + 3-Oxohexanoyl-CoA (R01177, EC 2.3.1.16, 2.3.1.9). Catalysed by acetyl-CoA C-acetyltransferase: C6I20_02415, C6I20_03440, C6I20_03890, C6I20_06300, C6I20_10330, C6I20_11910, C6I20_15990; acetyl-CoA acyltransferase: C6I20_03345, C6I20_03430, C6I20_03655.
25) Butanoyl-CoA => Crotonoyl-CoA. Butanoyl-CoA + FAD <=> FADH2 + Crotonoyl-CoA (R01175, EC 1.3.3.6, 1.3.8.7). Catalysed by acyl-CoA oxidase: C6I20_00280; acyl-CoA dehydrogenase: C6I20_01435, C6I20_06635, C6I20_13685, C6I20_16225, C6I20_16725.
26) Crotonoyl-CoA <=> (S)-3-Hydroxybutanoyl-CoA. (S)-3-Hydroxybutanoyl-CoA <=> Crotonoyl-CoA + H2O (R03026, EC 4.2.1.17). Catalysed by enoyl-CoA hydratase: C6I20_10250, C6I20_16490; 3-hydroxyacyl-CoA dehydrogenase / enoyl-CoA hydratase / 3-hydroxybutyryl-CoA epimerase: C6I20_15995.
27) (S)-3-Hydroxybutanoyl-CoA <=> Acetoacetyl-CoA. (S)-3-Hydroxybutanoyl-CoA + NAD+ <=> Acetoacetyl-CoA + NADH + H+ (R01975, EC 1.1.1.35). Catalysed by 3-hydroxyacyl-CoA dehydrogenase / enoyl-CoA hydratase / 3-hydroxybutyryl-CoA epimerase: C6I20_15995.
28) Acetoacetyl-CoA <=> Acetyl-CoA. 2 Acetyl-CoA <=> CoA + Acetoacetyl-CoA (R00238, EC 2.3.1.16, 2.3.1.9). Catalysed by acetyl-CoA C-acetyltransferase: C6I20_02415, C6I20_03440, C6I20_03890, C6I20_06300, C6I20_10330, C6I20_11910, C6I20_15990; acetyl-CoA acyltransferase: C6I20_03345, C6I20_03430, C6I20_03655.

## Further reactions
  Hexadecanoic acid <=> Palmitoyl-CoA. ATP + Hexadecanoic acid + CoA <=> AMP + Palmitoyl-CoA + Diphosphate (R01280, EC 6.2.1.3). Catalysed by long-chain-fatty-acid---CoA ligase: C6I20_00795, C6I20_03700, C6I20_04505, C6I20_05535, C6I20_06025, C6I20_07535, C6I20_13715, C6I20_13875, C6I20_15550, C6I20_15600.
  (S)-3-Hydroxybutanoyl-CoA <=> (R)-3-Hydroxybutanoyl-CoA (R03276, EC 5.1.2.3). Catalysed by 3-hydroxyacyl-CoA dehydrogenase / enoyl-CoA hydratase / 3-hydroxybutyryl-CoA epimerase: C6I20_15995.
  Glutaryl-CoA => Crotonoyl-CoA. Glutaryl-CoA + FAD <=> FADH2 + Crotonoyl-CoA + CO2 (R02487, EC 1.3.8.6). Catalysed by glutaryl-CoA dehydrogenase: C6I20_12910.
  Aldehyde <=> Fatty acid. Aldehyde + NAD+ + H2O <=> Fatty acid + NADH + H+ (R00631, EC 1.2.1.3). Catalysed by aldehyde dehydrogenase (NAD+): C6I20_02215.
  Fatty acid => omega-Hydroxy fatty acid. Fatty acid + Oxygen + 2 Reduced rubredoxin + 2 H+ <=> omega-Hydroxy fatty acid + 2 Oxidized rubredoxin + H2O (R01347, EC 1.14.15.3). Catalysed by alkane 1-monooxygenase: C6I20_12235.
  Oxidized rubredoxin => Reduced rubredoxin. 2 Reduced rubredoxin + NAD+ + H+ <=> 2 Oxidized rubredoxin + NADH (R02000, EC 1.18.1.3). Catalysed by 3-phenylpropionate/trans-cinnamate dioxygenase ferredoxin reductase component: C6I20_08585, C6I20_12220, C6I20_13785, C6I20_15880.
  Reduced rubredoxin + Alkane => Primary alcohol + Oxidized rubredoxin. Alkane + 2 Reduced rubredoxin + Oxygen + 2 H+ <=> 2 Oxidized rubredoxin + Primary alcohol + H2O (R02281, EC 1.14.15.3). Catalysed by alkane 1-monooxygenase: C6I20_12235.

## Modules complete in this genome
  beta-Oxidation, acyl-CoA synthesis (M00086)
  beta-Oxidation (M00087)
